hydrogen production III

Organism: Escherichia coli Nissle 1917
Source: ECOL316435-WGSCyc 22.0 (computationally predicted pathway/genome database)

Identifier: PWY-6759
Pathway class: Hydrogen Production
Evidence: computational

Reactions in order:
1. a reduced ferredoxin [iron-sulfur] cluster + 2 H+ <=> H2 + an oxidized ferredoxin [iron-sulfur] cluster (EC 1.12.7.2; HYDROG-RXN)
   enzyme: Hydrogenase-2 large chain precursor, encoded by GNBM-1189

Genes (1): GNBM-1189
